Organism: Triticum aestivum
Source: MapMan bin assignment (PLAZA 5.0)

Genes assigned to this bin (3):
- LOC123060232 (40S ribosomal protein S5)
- LOC123068729 (40S ribosomal protein S5)
- LOC123077234 (40S ribosomal protein S5)

MapMan bin: Protein biosynthesis > ribosome biogenesis > small ribosomal subunit (SSU) > SSU proteome > component RPS5
Identifier: 17.1.3.1.6
Parent bin: Protein biosynthesis > ribosome biogenesis > small ribosomal subunit (SSU) > SSU proteome
